Pyridoxal 5'-phosphate salvage in Eudyptula minor

Class: Cofactor metabolism. Proteins placed by automatic annotation (unreviewed entries).

Sub-pathway: pyridoxal 5'-phosphate from pyridoxal
Step 1 of 1: pyridoxal kinase (EC 2.7.1.35). Genes: Pdxk (FQV19_0007822, A0A8J4K162)
  pyridoxal + ATP = pyridoxal 5'-phosphate + ADP + H(+) [RHEA:10224]
  pyridoxamine + ATP = pyridoxamine 5'-phosphate + ADP + H(+) [RHEA:25104]
  pyridoxine + ATP = pyridoxine 5'-phosphate + ADP + H(+) [RHEA:25108]

Sub-pathway: pyridoxal 5'-phosphate from pyridoxine 5'-phosphate
Step 1 of 1: pyridoxal 5'-phosphate synthase (EC 1.4.3.5). Genes: Pnpo (FQV19_0015037, A0A8J4IXX2)
  pyridoxine 5'-phosphate + O2 = pyridoxal 5'-phosphate + H2O2 [RHEA:15149]
  pyridoxamine 5'-phosphate + O2 + H2O = pyridoxal 5'-phosphate + H2O2 + NH4(+) [RHEA:15817]
